EMBL GEMs Taylorella asinigenitalis MCE3: Anaplerotic Reactions
Organism: Taylorella asinigenitalis MCE3
3 reactions and 4 genes.
The model file names no subsystems; reactions are grouped by the subsystem or pathway that their identifiers have in BiGG, VMH, KEGG or MetaCyc, so a group may be only a fragment of its pathway.

1. Malic enzyme (NADP), EC 1.1.1.40
   L-Malate + NADP+ -> CO2 + NADPH + Pyruvate  (cytosol)
   Genes: WP_014111641.1

2. Inorganic diphosphatase, EC 3.6.1.1
   H2O + Diphosphate -> H+ + 2 Phosphate  (cytosol)
   Genes: WP_014111404.1 or WP_014111420.1 or WP_014111854.1

3. Inorganic triphosphatase, EC 3.6.1.25
   H2O + Inorganic triphosphate -> H+ + Phosphate + Diphosphate  (cytosol)
   Genes: WP_014111404.1 or WP_014111854.1

Genes: WP_014111641.1, WP_014111404.1, WP_014111420.1, WP_014111854.1